MapMan bin: Amino acid metabolism > biosynthesis > glutamate family > histidine > phosphoribosyl-formimino-AICAR-phosphate isomerase
Species: Oryza brachyantha
Database: MapMan bin assignment (PLAZA 5.0)
Identifier: 4.1.1.2.4
Parent bin: Amino acid metabolism > biosynthesis > glutamate family > histidine

Genes assigned to this bin (1):
- OB05G23660
